Organism: Chlamydomonas reinhardtii
Source: MapMan bin assignment (MapMan 3, JGI v5.5)

Genes assigned to this bin (6):
CHLRE_02g095107v5, CHLRE_02g144300v5, CHLRE_06g301550v5, CHLRE_11g479950v5, CHLRE_17g740350v5, CHLRE_17g740430v5

MapMan bin: transport > sugars
Identifier: 34.2
Parent bin: transport
